AGORA2 Prevotella aurantiaca JCM 15754: Methionine and cysteine metabolism
Organism: Prevotella aurantiaca JCM 15754
6 reactions and 5 genes.
Reactions are grouped by the subsystem they have in other AGORA2 strains.

1. S-adenosylhomocysteine nucleosidase reversible, EC 3.2.2.9
   S-Adenosyl-L-homocysteine + H2O ⇌ Adenine + S-Ribosyl-L-homocysteine  (cytoplasm)
   Genes: JCM15754_RS08070 and JCM15754_RS08070

2. S-ribosylhomocysteine cleavage enzyme, EC 4.4.1.21
   S-Ribosyl-L-homocysteine → 4,5-dihydroxy-2,3-pentanedione + L-homocysteine  (cytoplasm)
   Genes: JCM15754_RS08065

3. Cysteine Desulfhydrase, EC 4.4.1.1
   L-cysteine + H2O → Hydrogen sulfide + Ammonium + Pyruvate  (cytoplasm)
   Genes: JCM15754_RS09935

4. cystathionine b-lyase, EC 4.4.1.8
   L-cystathionine + H2O → L-homocysteine + Ammonium + Pyruvate  (cytoplasm)
   Genes: JCM15754_RS09935

5. L-methionine-S-oxide reductase, reversible, EC 1.8.4.13, 1.8.4.14
   L-Methionine Sulfoxide + Reduced thioredoxin ⇌ H2O + L-methionine + Oxidized thioredoxin  (cytoplasm)
   Genes: JCM15754_RS00395

6. Methionine Adenosyltransferase, EC 2.5.1.6
   ATP + H2O + L-methionine → S-Adenosyl-L-methionine + phosphate + Diphosphate  (cytoplasm)
   Genes: JCM15754_RS04495